Post-translational protein modification

Organism: Caenorhabditis elegans
Source: Reactome R-CEL-597592; GO: post-translational protein modification (GO:0043687)

Inferred computationally, by protein orthology, from the curated human pathway; names of forms and residue numbers follow that pathway's proteins.

Parent pathway: Metabolism of proteins
Child pathways:
- Post-translational modification: synthesis of GPI-anchored proteins
- Protein methylation
- O-linked glycosylation
- SUMOylation
- Asparagine N-linked glycosylation
- Post-translational protein phosphorylation
- Protein lipoylation
- RAB geranylgeranylation
- Protein ubiquitination
- Gamma carboxylation, hypusinylation, hydroxylation, and arylsulfatase activation
- Deubiquitination
- Neddylation
- Proteasome assembly

Members (sub-pathways included) (572): A0A0K3AQR5, A0A0K3AU54, A0A168H365, B0024.15, B0393.5, B0524.2, C02H6.1, C10A4.1, C10E2.2, C11H1.5, C14B1.3, C15H9.11, C16D9.6, C16E9.1, C17A2.3, C17G10.1, C18E9.7, C26D10.4, C27D8.4, C28G1.2, C36A4.4, C38H2.2, C50F4.16, C53D6.6, CELE_Y38C1AB.1, D1054.1, E03H4.3, F07A11.4, F07F6.7, F07F6.8, F10E7.1, F11A10.6, F13G3.6, F15D3.4, F21D5.3, F22G12.4, F23F1.2, F29B9.1, F32B4.5, F35G12.12, F37B12.3, F39B2.5, F44G3.7, F46G10.1, F47D12.9, F49H12.3, F52B11.2, F52C6.3, F53A2.11, F53C3.11, F56H6.1, F59B2.3, F59F3.6, K03H1.13, K09A11.1, M01E11.1, M142.8, M57.2, Q19284, R05D3.12, R08D7.4, R08E3.3, R11D1.1, T01G1.4, T02C1.2, T05A7.13, T07F10.5, T10F2.5, T10H10.2, T12C9.7, T21B6.3, T22F3.2, T23G5.3, T24A6.1, VM106R.1, W01A8.8, W03G11.3, W06B4.2, W09D10.5, Y105C5A.15, Y116A8C.25, Y42H9AR.1, Y47D9A.1, Y48B6A.13, Y53G8AR.8, Y57E12AL.6, Y59A8B.25, Y59A8B.8, ZC250.2, ZK1248.11, ZK1307.8, ZK632.4, ZK757.10, adpr-1, adt-2, adt-3, aex-6, algn-1, algn-12, algn-13, algn-14, algn-2, algn-3, algn-5, algn-6, algn-7, algn-8, algn-9, aman-2, aman-3, anoh-2, aos-1, apl-1, aptf-1, arf-1, arf-5, arp-1, arp-11, atgl-1, atx-3, bec-1, bed-3, bre-1, bre-4, bre-5, bus-2, bus-22, bus-4, calu-1, cand-1, cbp-1, cdc-25.1, cdc-25.2, cdc-25.3, cdc-25.4, cdc-48.2, cdt-2, ced-1, cfh-1, cin-4, cni-1, cnp-2, cnx-1, cogc-1, cogc-2, cogc-3, cogc-4, cogc-5, cogc-6, cogc-8, coh-1, col-115, col-99, copa-1, copb-1, copb-2, copd-1, cope-1, copg-1, copz-1, cpi-2, cpz-1, cri-2, crt-1, csa-1, csn-1, csn-2, csn-3, csn-4, csn-5, csn-6, cul-1, cul-2, cul-3, cul-4, cul-5, cup-2, cya-1, cyk-3, cyld-1, daf-16, daf-18, daf-8, dbt-1, dcaf-13, dcn-1, ddb-1, ddx-17, dec-7, dgn-1, dhc-1, dhps-1, djr-1.1, dlat-2, dlc-1, dli-1, dlst-1, dnc-1, dnc-2, dnc-4, dnc-5, dnc-6, dnj-7, dohh-1, dph-1, dph-2, dph-3, dph-5, dph-6, dre-1, drh-1, drh-3, duo-1, dve-1, dyci-1, eef-1A.1, eef-2, egl-18, elb-1, elc-1, elt-1, elt-2, elt-3, elt-6, elt-7, end-1, end-3, eng-1, enpl-1, erd-2.1, erfa-1, etfb-1, etfm-1, exc-14, famk-1, fbl-1, fbn-1, fbxl-1, fbxl-3, fce-2, fem-1, fkh-9, fut-1, fut-3, fut-8, fzy-1, gbf-1, gcsh-2, gei-17, ger-1, gfat-1, gfat-2, ggtb-1, glo-1, glr-1, gly-10, gly-11, gly-13, gly-2, gly-20, gly-3, gly-4, gly-6, gly-7, gly-8, gly-9, gna-1, gna-2, golg-2, gon-1, gos-28, gpn-1, hda-1, hda-10, hda-2, hda-3, hda-4, hda-5, hda-6, hif-1, him-1, his-1, hlh-30, hpk-1, hrdl-1, hsr-9, hxk-1, hxk-2, hxk-3, iff-1, iff-2, ikb-1, ile-1, ile-2, jmjc-1, jmjd-4, jmjd-5, josd-1, kel-20, let-2, let-418, let-70, lin-53, lipt-1, lis-1, lpl-1, lrch-1, mans-1, mans-2, mask-1, math-33, mbd-2, mec-15, mec-9, med-1, med-2, memb-1, mfb-1, mlt-2, mpdu-1, mua-3, mup-4, nbet-1, ndab-1, ned-8, ngat-1, nhl-2, nhl-3, nhr-2, nhr-23, nhr-25, nhr-258, nhr-3, nhr-38, nhr-7, nhr-85, nol-58, npl-4.2, npp-1, npp-10, npp-11, npp-12, npp-13, npp-14, npp-15, npp-16, npp-18, npp-19, npp-2, npp-20, npp-21, npp-22, npp-23, npp-3, npp-5, npp-6, npp-7, npp-8, nse-1, nse-4, nsf-1, nssp-38, nstp-10, nucb-1, ost-1, otub-1, otub-2, pad-2, paml-1, pas-1, pas-2, pas-3, pas-4, pas-5, pas-6, pbs-1, pbs-2, pbs-3, pbs-4, pbs-5, pbs-7, pcn-1, pdi-2, pdi-3, pdi-6, pdr-1, pgm-3, phm-2, pigb-1, pigl-1, pign-1, pigv-1, pigw-1, pis-1, png-1, psmd-9, psme-3, psr-1, ptp-4A2, rab-1, rab-10, rab-11.1, rab-11.2, rab-14, rab-18, rab-19, rab-21, rab-3, rab-30, rab-33, rab-35, rab-37, rab-39, rab-5, rab-6.1, rab-6.2, rab-7, rab-8, rabr-1, rabr-2, rabr-3, rabr-4, rad-23, rae-1, ran-2, rbbp-5, rbx-1, rbx-2, rep-1, rfgp-1, rfgp-2, rho-1, rpl-8, rpn-1, rpn-10, rpn-11, rpn-12, rpn-13, rpn-2, rpn-3, rpn-5, rpn-6.1, rpn-7, rpn-8, rpn-9, rps-23, rps-6, rpt-1, rpt-2, rpt-3, rpt-4, rpt-5, rpt-6, ruvb-1, sar-1, sbsp-1, scc-3, sdn-1, sec-12, sec-16A.1, sec-16A.2, sec-23, sec-24.1, sec-24.2, sec-31, sedl-1, sel-9, sex-1, siah-1, skn-1, sknr-1, skpt-1, skr-1, slc-17.2, sly-1, sma-1, sma-2, smc-3, smc-5, smc-6, smo-1, snap-1, spc-1, spc-2, spon-1, spsb-1, spsb-2, sptf-3, srdf-3, srp-1, srp-2, srp-3, srp-6, srp-7, srp-8, sup-17, swah-1, swan-2, syx-5, taf-5, tag-30, tag-335, tam-1, tbc-20, tfg-1, timp-1, tmed-10, tmed-12, tmed-3, tmed-4, tmem-132, top-1, top-2, trp-4, trpp-1, trpp-10, trpp-3, trpp-4, trpp-5, trpp-6, trpp-9, tub-2, uaf-1, uba-1, uba-2, ubc-1, ubc-14, ubc-16, ubc-18, ubc-20, ubc-22, ubc-24, ubc-25, ubc-3, ubc-7, ubc-8, ubc-9, ubh-1, ubh-2, ubh-3, ubh-4, ubq-1, ubq-2, ubxn-1, uev-3, ufd-1, ugtp-1, ulp-1, ulp-3, ulp-5, unc-108, unc-44, unc-55, unc-70, uso-1, usp-14, usp-3, usp-4, usp-46, usp-5, usp-50, vhl-1, wdr-12, wdr-20, wdr-23, wdr-48, wdr-5.1, wdr-5.2, wdr-5.3, xpc-1, ykt-6, ztf-23